Riboflavin biosynthesis in Allomesorhizobium camelthorni

Class: Cofactor biosynthesis. Proteins placed by automatic annotation (unreviewed entries).

Sub-pathway: 2-hydroxy-3-oxobutyl phosphate from D-ribulose 5-phosphate
Step 1 of 1: 3,4-dihydroxy-2-butanone-4-phosphate synthase (EC 4.1.99.12). Genes: ribB (G6N73_07045, A0A6G4W9Y6)
  D-ribulose 5-phosphate = (2S)-2-hydroxy-3-oxobutyl phosphate + formate + H(+) [RHEA:18457]

Sub-pathway: 5-amino-6-(D-ribitylamino)uracil from GTP
Step 2 of 4: diaminohydroxyphosphoribosylaminopyrimidine deaminase (EC 3.5.4.26); 5-amino-6-(5-phosphoribosylamino)uracil reductase (EC 1.1.1.193). Genes: ribD (G6N73_03785, A0A6G4W7T5)
  2,5-diamino-6-hydroxy-4-(5-phosphoribosylamino)-pyrimidine + H2O + H(+) = 5-amino-6-(5-phospho-D-ribosylamino)uracil + NH4(+) [RHEA:21868]
  5-amino-6-(5-phospho-D-ribitylamino)uracil + NADP(+) = 5-amino-6-(5-phospho-D-ribosylamino)uracil + NADPH + H(+) [RHEA:17845]

Sub-pathway: riboflavin from 2-hydroxy-3-oxobutyl phosphate and 5-amino-6-(D-ribitylamino)uracil
Step 1 of 2: 6,7-dimethyl-8-ribityllumazine synthase (EC 2.5.1.78). Genes: ribH (G6N73_03800, A0A6G4W6T2)
  (2S)-2-hydroxy-3-oxobutyl phosphate + 5-amino-6-(D-ribitylamino)uracil = 6,7-dimethyl-8-(1-D-ribityl)lumazine + phosphate + 2 H2O + H(+) [RHEA:26152]
